RNA polymerase - Pseudomonas phytophila
KEGG pathway ppao03020
Organism: Pseudomonas phytophila (Prokaryotes > Bacteria > other Gammaproteobacteria > Pseudomonas)
Genes are placed on KEGG's reference pathway by orthology. The organism may not use every step.
Class: Genetic Information Processing > Transcription

[Genes]
- rpoB (K3169_27240): DNA-directed RNA polymerase subunit beta [K03043; EC 2.7.7.6]
- rpoC (K3169_27235): DNA-directed RNA polymerase subunit beta' [K03046; EC 2.7.7.6]
- rpoA (K3169_27080): DNA-directed RNA polymerase subunit alpha [K03040; EC 2.7.7.6]
- rpoZ (K3169_00815): DNA-directed RNA polymerase subunit omega [K03060; EC 2.7.7.6]
